UMP biosynthesis via de novo pathway in Prochlorococcus marinus str. MIT 9313

Class: Pyrimidine metabolism. Proteins placed by automatic annotation (unreviewed entries).

Sub-pathway: (S)-dihydroorotate from bicarbonate
Step 1 of 3: carbamoyl-phosphate synthase (glutamine-hydrolyzing) (EC 6.3.5.5); glutaminase (EC 3.5.1.2). Genes: carA (PMT_0653, Q7V7T2)
  hydrogencarbonate + L-glutamine + 2 ATP + H2O = carbamoyl phosphate + L-glutamate + 2 ADP + phosphate + 2 H(+) [RHEA:18633]
  L-glutamine + H2O = L-glutamate + NH4(+) [RHEA:15889]
Step 1 of 3: carbamoyl-phosphate synthase (glutamine-hydrolyzing) (EC 6.3.5.5); carbamoyl-phosphate synthase (ammonia) (EC 6.3.4.16). Genes: carB (PMT_0822, Q7V7C7)
  hydrogencarbonate + L-glutamine + 2 ATP + H2O = carbamoyl phosphate + L-glutamate + 2 ADP + phosphate + 2 H(+) [RHEA:18633]
  hydrogencarbonate + NH4(+) + 2 ATP = carbamoyl phosphate + 2 ADP + phosphate + 2 H(+) [RHEA:18029]
Step 3 of 3: dihydroorotase (EC 3.5.2.3). Genes: pyrC (PMT_0468, Q7V896)
  (S)-dihydroorotate + H2O = N-carbamoyl-L-aspartate + H(+) [RHEA:24296]
